thiamine formation from pyrithiamine and oxythiamine (yeast) in Pleurocladia lacustris
Subsystem of phaeogem Pleurocladia lacustris, a genome-scale metabolic model of Pleurocladia lacustris. It holds 4 reactions and 4 genes.

- ATP + 4-amino-2-methyl-5-pyrimidinemethanol → H+ + ADP + 4-amino-2-methyl-5-(phosphooxymethyl)pyrimidine in the cytosol. ATP:4-amino-5-hydroxymethyl-2-methylpyrimidine 5-phosphotransferase, encoded by (P_lacustris_contig637_12925_1) or (P_lacustris_contig890_15378_1).
- 4-amino-2-methyl-5-(phosphooxymethyl)pyrimidine + ATP → 4-amino-2-methyl-5-(diphosphooxymethyl)pyrimidine + ADP in the cytosol. ATP:4-amino-2-methyl-5-phosphomethylpyrimidine phosphotransferase, encoded by (P_lacustris_contig637_12925_1) or (P_lacustris_contig890_15378_1).
- 4-methyl-5-(2-phosphooxyethyl)thiazole + 4-amino-2-methyl-5-(diphosphooxymethyl)pyrimidine + H+ → thiamine phosphate + diphosphate in the cytosol. 2-Methyl-4-amino-5-hydroxymethylpyrimidine-diphosphate:4-methyl-5-, encoded by (P_lacustris_contig637_12925_1) or (P_lacustris_contig204_5931_1).
- ATP + 5-(2-hydroxyethyl)-4-methylthiazole → H+ + ADP + 4-methyl-5-(2-phosphooxyethyl)thiazole in the cytosol. ATP:4-methyl-5-(2-hydroxyethyl)-thiazole 2-phosphotransferase, encoded by P_lacustris_contig995_16241_1.

Genes: P_lacustris_contig637_12925_1, P_lacustris_contig890_15378_1, P_lacustris_contig204_5931_1, P_lacustris_contig995_16241_1